Entner-Doudoroff pathway in Pectinatus frisingensis MB139

Genome GCF_014076555.1 (Negativicutes); 1 of 1 orthologous groups present.

- Eda, 2-keto-3-deoxy-6-phosphogluconate aldolase (COG0800; EC 4.1.2.14): F8M42_RS04110 (WP_182188088.1, 323 aa)
